L-ascorbate biosynthesis in Mikania micrantha

Class: Cofactor biosynthesis. Proteins placed by automatic annotation (unreviewed entries).

Member: L-gulonolactone oxidase (EC 1.1.3.8). Genes: E3N88_17826 (A0A5N6NUD6), E3N88_15666 (A0A5N6NYU0)
  L-gulono-1,4-lactone + O2 = L-ascorbate + H2O2 + H(+) [RHEA:32363]
Other members. Genes: E3N88_31787 (A0A5N6M998)
